CDP-diacylglycerol biosynthesis in Candidatus Phytoplasma oryzae

Class: Phospholipid metabolism. Proteins placed by automatic annotation (unreviewed entries).

Sub-pathway: CDP-diacylglycerol from sn-glycerol 3-phosphate
Step 3 of 3: phosphatidate cytidylyltransferase (EC 2.7.7.41). Genes: DH96_00445 (A0A139JR26)
  a 1,2-diacyl-sn-glycero-3-phosphate + CTP + H(+) = a CDP-1,2-diacyl-sn-glycerol + diphosphate [RHEA:16229]
